Lipid A biosynthesis in Aquincola tertiaricarbonis RN12

Genome GCF_023573145.1 (Betaproteobacteria); 9 of 9 orthologous groups present.

- LpxA, Acyl-[acyl carrier protein]--UDP-N-acetylglucosamine O-acyltransferase (COG1043; EC 2.3.1.129): MW290_RS24150 (WP_250196895.1, 262 aa)
  a (3R)-hydroxyacyl-[ACP] + UDP-N-acetyl-alpha-D-glucosamine = a UDP-3-O-[(3R)-3-hydroxyacyl]-N-acetyl-alpha-D-glucosamine + holo-[ACP]
- LpxC, UDP-3-O-acyl-N-acetylglucosamine deacetylase (COG0774; EC 3.5.1.108): MW290_RS28875 (WP_250197798.1, 311 aa)
  a UDP-3-O-[(3R)-3-hydroxyacyl]-N-acetyl-alpha-D-glucosamine + H2O = a UDP-3-O-[(3R)-3-hydroxyacyl]-alpha-D-glucosamine + acetate
- LpxD, UDP-3-O-[3-hydroxymyristoyl] glucosamine N-acyltransferase (COG1044; EC 2.3.1.191): MW290_RS24160 (WP_250196897.1, 346 aa)
  a UDP-3-O-[(3R)-3-hydroxyacyl]-alpha-D-glucosamine + a (3R)-hydroxyacyl-[ACP] = a UDP-2-N,3-O-bis[(3R)-3-hydroxyacyl]-alpha-D-glucosamine + holo-[ACP] + H(+)
- LpxB, Lipid A disaccharide synthetase (COG0763; EC 2.4.1.182): MW290_RS24145 (WP_250200101.1, 373 aa)
  a lipid X + a UDP-2-N,3-O-bis[(3R)-3-hydroxyacyl]-alpha-D-glucosamine = a lipid A disaccharide + UDP + H(+)
- LpxK, Tetraacyldisaccharide-1-P 4'-kinase (Lipid A 4'-kinase) (COG1663; EC 2.7.1.130): MW290_RS23130 (WP_250200000.1, 350 aa)
  a lipid A disaccharide + ATP = a lipid IVA + ADP + H(+)
- KdsA, 3-deoxy-D-manno-octulosonic acid (KDO) 8-phosphate synthase (COG2877; EC 2.5.1.55): MW290_RS22430 (WP_250199874.1, 285 aa)
  D-arabinose 5-phosphate + phosphoenolpyruvate + H2O = 3-deoxy-alpha-D-manno-2-octulosonate-8-phosphate + phosphate
- KdsB, CMP-2-keto-3-deoxyoctulosonic acid synthetase (COG1212; EC 2.7.7.38): MW290_RS23120 (WP_250199998.1, 252 aa)
  3-deoxy-alpha-D-manno-oct-2-ulosonate + CTP = CMP-3-deoxy-beta-D-manno-octulosonate + diphosphate
- KdtA, 3-deoxy-D-manno-octulosonic-acid transferase (COG1519; EC 2.4.99.12;EC 2.4.99.13): MW290_RS18680 (WP_250199200.1, 438 aa)
  a lipid IVA + CMP-3-deoxy-beta-D-manno-octulosonate = an alpha-Kdo-(2->6)-lipid IVA + CMP + H(+); an alpha-Kdo-(2->6)-lipid IVA + CMP-3-deoxy-beta-D-manno-octulosonate = an alpha-Kdo-(2->4)-alpha-Kdo-(2->6)-lipid IVA + CMP + H(+)
- LpxP, Palmitoleoyl-ACP: Kdo2-lipid-IV acyltransferase (COG1560; EC 2.3.1.242): MW290_RS30110 (WP_250198024.1, 295 aa), MW290_RS30115 (WP_250198025.1, 289 aa)
  (9Z)-hexadecenoyl-[ACP] + alpha-Kdo-(2->4)-alpha-Kdo-(2->6)-lipid IVA (E. coli) = (9Z)-hexadecenoyl-(Kdo)2-lipid IVA (E. coli) + holo-[ACP]
